Acetyl-CoA biosynthesis in Paenibacillus agaridevorans

Class: Metabolic intermediate biosynthesis. Proteins placed by automatic annotation (unreviewed entries).

Sub-pathway: acetyl-CoA from acetate
Step 1 of 2: acetate kinase (EC 2.7.2.1). Genes: ackA (PAT3040_06844, A0A2R5F6C8)
  acetate + ATP = acetyl phosphate + ADP [RHEA:11352]
